Organism: Oryza sativa ssp. indica
Source: MapMan bin assignment (PLAZA 5.0)

Genes assigned to this bin (1):
- OsR498G0511195400.01

MapMan bin: Protein biosynthesis > ribosome biogenesis > small ribosomal subunit (SSU) > SSU processome > pre-40S ribosomal subunit nuclear assembly > UtpB module > assembly factor (PWP2/UTP1)
Identifier: 17.1.3.2.1.3.5
Parent bin: Protein biosynthesis > ribosome biogenesis > small ribosomal subunit (SSU) > SSU processome > pre-40S ribosomal subunit nuclear assembly > UtpB module
